# Protein biosynthesis > ribosome biogenesis > small ribosomal subunit (SSU) > SSU proteome > component RPS4

Organism: Davidia involucrata
Source: MapMan bin assignment (PLAZA 5.0)

Genes assigned to this bin (3):
- Dinv08426
- Dinv21774
- Dinv28682

Identifier: 17.1.3.1.5
Parent bin: Protein biosynthesis > ribosome biogenesis > small ribosomal subunit (SSU) > SSU proteome
